A KEGG organism pathway
Organism: Kaistella carnis (Prokaryotes > Bacteria > Bacteroidota > Kaistella)
Genes are placed on KEGG's reference pathway by orthology. The organism may not use every step.

## Reaction sequence 1
Step 1: Glycine + Lipoylprotein <=> [Protein]-S8-aminomethyldihydrolipoyllysine + CO2 (R03425, EC 1.4.4.2). Catalysed by glycine cleavage system P protein (glycine dehydrogenase): gcvP (EIB73_04590).
Step 2: [Protein]-S8-aminomethyldihydrolipoyllysine + Tetrahydrofolate <=> Dihydrolipoylprotein + 5,10-Methylenetetrahydrofolate + Ammonia (R04125, EC 2.1.2.10). Catalysed by glycine cleavage system T protein (aminomethyltransferase): gcvT (EIB73_14925).
Step 3: Dihydrolipoylprotein => Lipoylprotein. Dihydrolipoylprotein + NAD+ <=> Lipoylprotein + NADH + H+ (R03815, EC 1.8.1.4). Catalysed by dihydrolipoyl dehydrogenase: lpdA (EIB73_03355), lpdA (EIB73_04320).
Step 4: From the substrate of step 2: Glycine + Tetrahydrofolate => Ammonia + 5,10-Methylenetetrahydrofolate. Glycine + Tetrahydrofolate + NAD+ <=> 5,10-Methylenetetrahydrofolate + Ammonia + CO2 + NADH + H+ (R01221, EC 1.4.1.27). Catalysed by glycine cleavage system P protein (glycine dehydrogenase): gcvP; dihydrolipoyl dehydrogenase: lpdA; glycine cleavage system T protein (aminomethyltransferase): gcvT; glycine cleavage system H protein: gcvH (EIB73_06950).

## Reaction sequence 2
Step 1: L-Serine + L-Homocysteine => L-Cystathionine. L-Serine + L-Homocysteine <=> L-Cystathionine + H2O (R01290, EC 4.2.1.22). Catalysed by cystathionine beta-synthase: EIB73_02875, EIB73_05195.
Step 2: L-Cystathionine <=> L-Cysteine. L-Cystathionine + H2O <=> L-Cysteine + Ammonia + 2-Oxobutanoate (R01001, EC 4.4.1.1). Catalysed by cystathionine gamma-lyase: EIB73_06765.

## Reaction sequence 3 (genes listed for only part of it)
Step 1: L-Aspartate => 4-Phospho-L-aspartate. ATP + L-Aspartate <=> ADP + 4-Phospho-L-aspartate (R00480, EC 2.7.2.4). Catalysed by aspartate kinase: EIB73_13810; bifunctional aspartokinase / homoserine dehydrogenase 1: EIB73_08720.
Step 2: 4-Phospho-L-aspartate => L-Aspartate 4-semialdehyde. L-Aspartate 4-semialdehyde + Orthophosphate + NADP+ <=> 4-Phospho-L-aspartate + NADPH + H+ (R02291, EC 1.2.1.11). Catalysed by aspartate-semialdehyde dehydrogenase: EIB73_09320.
Step 3: L-Aspartate 4-semialdehyde <=> L-Homoserine. L-Homoserine + NAD+ <=> L-Aspartate 4-semialdehyde + NADH + H+ (R01773, EC 1.1.1.3). Catalysed by bifunctional aspartokinase / homoserine dehydrogenase 1: EIB73_08720. Alternatively: L-Homoserine + NADP+ <=> L-Aspartate 4-semialdehyde + NADPH + H+ (R01775, EC 1.1.1.3). Catalysed by bifunctional aspartokinase / homoserine dehydrogenase 1: EIB73_08720.
Step 4: L-Homoserine => O-Phospho-L-homoserine. Reaction R01771. No gene is listed for this step.
Step 5: O-Phospho-L-homoserine => L-Threonine. Reaction R01466. No gene is listed for this step.

## Reaction sequence 4 (genes listed for only part of it)
Step 1: 3-Phospho-D-glycerate <=> 3-Phosphonooxypyruvate. 3-Phospho-D-glycerate + NAD+ <=> 3-Phosphonooxypyruvate + NADH + H+ (R01513, EC 1.1.1.95). Catalysed by D-3-phosphoglycerate dehydrogenase / 2-oxoglutarate reductase: EIB73_04265, EIB73_11470, EIB73_14940.
Step 2: 3-Phosphonooxypyruvate <=> O-Phospho-L-serine. O-Phospho-L-serine + 2-Oxoglutarate <=> 3-Phosphonooxypyruvate + L-Glutamate (R04173, EC 2.6.1.52). Catalysed by phosphoserine aminotransferase: serC (EIB73_04260).
Step 3: O-Phospho-L-serine => L-Serine. Reaction R00582. No gene is listed for this step.

## Further reactions
  Glycine <=> L-Serine. 5,10-Methylenetetrahydrofolate + Glycine + H2O <=> Tetrahydrofolate + L-Serine (R00945, EC 2.1.2.1). Catalysed by glycine hydroxymethyltransferase: EIB73_13395.
  L-Serine => Pyruvate. L-Serine <=> Pyruvate + Ammonia (R00220, EC 4.3.1.17, 4.3.1.19). Catalysed by L-serine dehydratase: EIB73_02015; threonine dehydratase: ilvA (EIB73_09900).
  L-Threonine <=> Glycine. L-Threonine <=> Glycine + Acetaldehyde (R00751, EC 4.1.2.48). Catalysed by threonine aldolase: EIB73_09505.
  Glycine <=> L-2-Amino-3-oxobutanoic acid. Acetyl-CoA + Glycine <=> CoA + L-2-Amino-3-oxobutanoic acid (R00371, EC 2.3.1.29). Catalysed by glycine C-acetyltransferase: kbl (EIB73_01030), EIB73_02880.
  Aminoacetone => Methylglyoxal. Aminoacetone + H2O + Oxygen <=> Methylglyoxal + Ammonia + Hydrogen peroxide (R02529, EC 1.4.3.4). Catalysed by monoamine oxidase: EIB73_01380.
  Glycine <=> L-Allothreonine. L-Allothreonine <=> Glycine + Acetaldehyde (R06171, EC 4.1.2.48). Catalysed by threonine aldolase: EIB73_09505.
  L-Threonine => 2-Oxobutanoate. L-Threonine <=> 2-Oxobutanoate + Ammonia (R00996, EC 4.3.1.19). Catalysed by threonine dehydratase: ilvA.
  L-Serine => L-Cysteine. L-Serine + Hydrogen sulfide <=> L-Cysteine + H2O (R00891, EC 4.2.1.22). Catalysed by cystathionine beta-synthase: EIB73_02875, EIB73_05195.
  L-Serine => Phosphatidylserine. CDP-diacylglycerol + L-Serine <=> CMP + Phosphatidylserine (R01800, EC 2.7.8.8). Catalysed by CDP-diacylglycerol---serine O-phosphatidyltransferase: EIB73_05325.
  L-Serine => L-Tryptophan. L-Serine + Indoleglycerol phosphate <=> L-Tryptophan + D-Glyceraldehyde 3-phosphate + H2O (R02722, EC 4.2.1.20). Catalysed by tryptophan synthase alpha chain: EIB73_01925; tryptophan synthase beta chain: trpB (EIB73_01920).
  2-Phospho-D-glycerate <=> 3-Phospho-D-glycerate (R01518, EC 5.4.2.12). Catalysed by 2,3-bisphosphoglycerate-independent phosphoglycerate mutase: EIB73_02645.

This pathway is Glycine, serine and threonine metabolism - Kaistella carnis.
KEGG pathway ccas00260
Class: Metabolism > Amino acid metabolism

Serine is derived from 3-phospho-D-glycerate, an intermediate of glycolysis, and glycine is derived from serine. Threonine is an essential amino acid, which animals cannot synthesize. In bacteria and plants, threonine is derived from aspartate.

## Modules complete in this genome
  Cysteine biosynthesis, homocysteine + serine => cysteine (M00338)
  Glycine cleavage system (M00621)
